NAD biosynthesis in Mesobacillus jeotgali SBJS01

Genome GCF_014856545.2 (Bacilli); 7 of 9 orthologous groups present.

- NadB, Aspartate oxidase (COG0029; EC 1.4.3.16): FOF60_RS17925 (WP_192471530.1, 538 aa)
  L-aspartate + O2 = iminosuccinate + H2O2
- NadA, Quinolinate synthase (COG0379; EC 2.5.1.72): FOF60_RS17915 (WP_192471532.1, 368 aa)
  iminosuccinate + dihydroxyacetone phosphate = quinolinate + phosphate + 2 H2O + H(+)
- NadC, Nicotinate-nucleotide pyrophosphorylase (COG0157; EC 2.4.2.19): FOF60_RS17920 (WP_192471531.1, 295 aa)
  nicotinate beta-D-ribonucleotide + CO2 + diphosphate = quinolinate + 5-phospho-alpha-D-ribose 1-diphosphate + 2 H(+)
- PncB, Nicotinate phosphoribosyltransferase (COG1488; EC 6.3.4.21): FOF60_RS01820 (WP_192473490.1, 492 aa), FOF60_RS18930 (WP_192472516.1, 366 aa)
  5-phospho-alpha-D-ribose 1-diphosphate + nicotinate + ATP + H2O = nicotinate beta-D-ribonucleotide + ADP + phosphate + diphosphate
- NadD, Nicotinate mononucleotide adenylyltransferase (COG1057; EC 2.7.7.18): FOF60_RS17550 (WP_192470820.1, 189 aa)
  nicotinate beta-D-ribonucleotide + ATP + H(+) = deamido-NAD(+) + diphosphate
- NadE, NAD+ synthase (COG0171; EC 6.3.1.5): FOF60_RS20105 (WP_192472555.1, 273 aa)
  deamido-NAD(+) + NH4(+) + ATP = AMP + diphosphate + NAD(+) + H(+)
- PncC, Nicotinamide mononucleotide deamidase (COG1546; EC 3.5.1.42): FOF60_RS09115 (WP_192473253.1, 415 aa)
  beta-nicotinamide D-ribonucleotide + H2O = nicotinate beta-D-ribonucleotide + NH4(+)
Not found in this genome: NadR (COG1056), NadR3 (COG3172)
